EMBL GEMs Marinitoga piezophila KA3: Valine, leucine, and isoleucine metabolism
Organism: Marinitoga piezophila KA3
9 reactions and 1 gene.
The model file names no subsystems; reactions are grouped by the subsystem or pathway that their identifiers have in BiGG, VMH, KEGG or MetaCyc, so a group may be only a fragment of its pathway.

1. 3-hydroxyisobutyryl-CoA hydrolase, EC 3.1.2.4
   H2O + (S)-3-Hydroxyisobutyryl-CoA => CoA + H+ + 3-Hydroxy-2-methylpropanoate  (cytosol)

2. 3-hydroxyisobutyrate dehydrogenase, EC 1.1.1.35
   NAD+ + 3-Hydroxy-2-methylpropanoate => H+ + NADH + (S)-Methylmalonate semialdehyde  (cytosol)

3. 2-aceto-2-hydroxybutanoate synthase, EC 2.2.1.6
   2-Oxobutanoate + H+ + Pyruvate => (S)-2-Aceto-2-hydroxybutanoate + CO2  (cytosol)

4. Ketol-acid reductoisomerase (2-Acetolactate), EC 1.1.1.86
   (S)-2-Aceto-2-hydroxybutanoate + H+ + NADPH <=> (R)-2,3-Dihydroxy-3-methylpentanoate + NADP+  (cytosol)

5. Dihydroxy-acid dehydratase (2,3-dihydroxy-3-methylpentanoate), EC 4.2.1.9
   (R)-2,3-Dihydroxy-3-methylpentanoate => (S)-3-Methyl-2-oxopentanoate + H2O  (cytosol)

6. Isoleucine transaminase, EC 2.6.1.42
   2-Oxoglutarate + L-Isoleucine <=> (S)-3-Methyl-2-oxopentanoate + L-Glutamate  (cytosol)
   Genes: WP_014295787.1

7. Leucine transaminase, EC 2.6.1.67
   2-Oxoglutarate + L-Leucine <=> 4-Methyl-2-oxopentanoate + L-Glutamate  (cytosol)
   Genes: WP_014295787.1

8. Valine transaminase, EC 2.6.1.6
   2-Oxoglutarate + L-Valine <=> 3-Methyl-2-oxobutanoate + L-Glutamate  (cytosol)
   Genes: WP_014295787.1

9. Acyl CoA dehydrogenase  isobutyryl CoA, EC 1.3.99.2
   O2 + 2 Isobutyryl-CoA => 2 H2O + 2 2-Methylprop-2-enoyl-CoA  (cytosol)